Abscisic acid homeostasis

Organism: Nicotiana attenuata
Source: Plant Reactome R-NAT-9608520; GO: abscisic acid homeostasis (GO:1902265)

Inferred computationally, by protein orthology, from the curated rice pathway; names of forms and residue numbers follow that pathway's proteins.

Part of: Hormone signaling, transport, and metabolism
Sub-pathways:
- Abscisic acid biosynthesis

Participating genes (sub-pathways included) (8): A4A49_05587, AAO3_0, ABA2_0, ABA2_2, LOC109216196, LOC109243862, NCED1, NCED3_1